Protoheme biosynthesis in Escovopsis weberi

Class: Porphyrin-containing compound metabolism. Proteins placed by automatic annotation (unreviewed entries).

Sub-pathway: protoheme from protoporphyrin-IX
Step 1 of 1: protoporphyrin ferrochelatase (EC 4.98.1.1). Genes: ESCO_005201 (A0A0M8N7B8)
  heme b + 2 H(+) = protoporphyrin IX + Fe(2+) [RHEA:22584]
